Lipoprotein biosynthesis (diacylglyceryl transfer) in Halpernia frigidisoli

Class: Protein modification. Proteins placed by automatic annotation (unreviewed entries).

Member: phosphatidylglycerol--prolipoprotein diacylglyceryl transferase (EC 2.5.1.145). Genes: lgt (SAMN05443292_0439, A0A1I3DG35)
  L-cysteinyl-[prolipoprotein] + a 1,2-diacyl-sn-glycero-3-phospho-(1'-sn-glycerol) = an S-1,2-diacyl-sn-glyceryl-L-cysteinyl-[prolipoprotein] + sn-glycerol 1-phosphate + H(+) [RHEA:56712]
